# Protein biosynthesis > ribosome biogenesis > rRNA biosynthesis > post-transcriptional rRNA modification > pseudouridylation > H/ACA small nucleolar ribonucleoprotein (snoRNP) rRNA pseudouridylation complex > non-core component Nhp2/Naf1

Organism: Utricularia gibba
Source: MapMan bin assignment (PLAZA 5.0)

Genes assigned to this bin (1):
- unitig_26.g9937

Identifier: 17.1.1.2.2.1.4
Parent bin: Protein biosynthesis > ribosome biogenesis > rRNA biosynthesis > post-transcriptional rRNA modification > pseudouridylation > H/ACA small nucleolar ribonucleoprotein (snoRNP) rRNA pseudouridylation complex
